Pathway: Alanine, aspartate and glutamate metabolism - Malaciobacter pacificus
KEGG pathway apai00250
Organism: Malaciobacter pacificus (Prokaryotes > Bacteria > Campylobacterota > Malaciobacter)
Genes are placed on KEGG's reference pathway by orthology. The organism may not use every step.
Class: Metabolism > Amino acid metabolism

Reactions
  L-Glutamate <=> Ammonia + 2-Oxoglutarate. L-Glutamate + NAD+ + H2O <=> 2-Oxoglutarate + Ammonia + NADH + H+ (R00243, EC 1.4.1.2). Catalysed by glutamate dehydrogenase: gdh2 (APAC_0903).
  L-Glutamate <=> Ammonia + 2-Oxoglutarate. L-Glutamate + NADP+ + H2O <=> 2-Oxoglutarate + Ammonia + NADPH + H+ (R00248, EC 1.4.1.13). Catalysed by glutamate synthase (NADPH) large chain: gltB (APAC_1754); glutamate synthase (NADPH) small chain: gltD (APAC_1753).
  L-Glutamine + 2-Oxoglutarate => L-Glutamate. 2 L-Glutamate + NADP+ <=> L-Glutamine + 2-Oxoglutarate + NADPH + H+ (R00114, EC 1.4.1.13). Catalysed by glutamate synthase (NADPH) large chain: gltB; glutamate synthase (NADPH) small chain: gltD.
  L-Glutamate => L-Glutamine. ATP + L-Glutamate + Ammonia <=> ADP + Orthophosphate + L-Glutamine (R00253, EC 6.3.1.2). Catalysed by glutamine synthetase: glnA (APAC_2154).
  L-Glutamine => Ammonia + L-Glutamate. L-Glutamine + H2O <=> L-Glutamate + Ammonia (R00256, EC 3.5.1.2, 6.3.5.5). Catalysed by glutaminase: glsA (APAC_2618); carbamoyl-phosphate synthase large subunit: carB (APAC_1123); carbamoyl-phosphate synthase small subunit: carA (APAC_0140); phosphoribosylformylglycinamidine synthase subunit PurQ / glutaminase: purQ (APAC_0241).
  L-Glutamine => Carbamoyl phosphate. 2 ATP + L-Glutamine + HCO3- + H2O <=> 2 ADP + Orthophosphate + L-Glutamate + Carbamoyl phosphate (R00575, EC 6.3.5.5). Catalysed by carbamoyl-phosphate synthase large subunit: carB; carbamoyl-phosphate synthase small subunit: carA.
  2-Oxoglutaramate => 2-Oxoglutarate. 2-Oxoglutaramate + H2O <=> 2-Oxoglutarate + Ammonia (R00269, EC 3.5.1.3). Catalysed by omega-amidase: APAC_1997.
  L-Glutamine => D-Glucosamine 6-phosphate. L-Glutamine + D-Fructose 6-phosphate <=> L-Glutamate + D-Glucosamine 6-phosphate (R00768, EC 2.6.1.16). Catalysed by glutamine---fructose-6-phosphate transaminase (isomerizing): glmS (APAC_0484).
  L-Glutamine => 5-Phosphoribosylamine. 5-Phosphoribosylamine + Diphosphate + L-Glutamate <=> L-Glutamine + 5-Phospho-alpha-D-ribose 1-diphosphate + H2O (R01072, EC 2.4.2.14). Catalysed by amidophosphoribosyltransferase: purF (APAC_0274).
  2-Oxosuccinamate => Oxaloacetate. 2-Oxosuccinamate + H2O <=> Oxaloacetate + Ammonia (R00348, EC 3.5.1.3). Catalysed by omega-amidase: APAC_1997.
  L-Aspartate <=> Oxaloacetate. L-Aspartate + 2-Oxoglutarate <=> Oxaloacetate + L-Glutamate (R00355, EC 2.6.1.1). Catalysed by aspartate aminotransferase: aspB (APAC_1629).
  L-Aspartate => Oxaloacetate. L-Aspartate + H2O + Oxygen <=> Oxaloacetate + Ammonia + Hydrogen peroxide (R00357, EC 1.4.3.16). Catalysed by L-aspartate oxidase: nadB (APAC_1625).
  L-Asparagine => L-Aspartate. L-Asparagine + H2O <=> L-Aspartate + Ammonia (R00485, EC 3.5.1.1). Catalysed by L-asparaginase: APAC_0896.
  L-Aspartate => Fumarate. L-Aspartate <=> Fumarate + Ammonia (R00490, EC 4.3.1.1). Catalysed by aspartate ammonia-lyase: aspA (APAC_0895).
  L-Aspartate <=> L-Asparagine. ATP + L-Aspartate + L-Glutamine + H2O <=> AMP + Diphosphate + L-Asparagine + L-Glutamate (R00578, EC 6.3.5.4). Catalysed by asparagine synthase (glutamine-hydrolysing): asnBII (APAC_0067).
  L-Aspartate => N6-(1,2-Dicarboxyethyl)-AMP. GTP + IMP + L-Aspartate <=> GDP + Orthophosphate + N6-(1,2-Dicarboxyethyl)-AMP (R01135, EC 6.3.4.4). Catalysed by adenylosuccinate synthase: purA (APAC_0138).
  N6-(1,2-Dicarboxyethyl)-AMP => Fumarate. N6-(1,2-Dicarboxyethyl)-AMP <=> Fumarate + AMP (R01083, EC 4.3.2.2). Catalysed by adenylosuccinate lyase: purB (APAC_0038).
  L-Aspartate => N-Carbamoyl-L-aspartate. Carbamoyl phosphate + L-Aspartate <=> Orthophosphate + N-Carbamoyl-L-aspartate (R01397, EC 2.1.3.2). Catalysed by aspartate carbamoyltransferase catalytic subunit: pyrB (APAC_2255).
  L-Aspartate => N-(L-Arginino)succinate. ATP + L-Citrulline + L-Aspartate <=> AMP + Diphosphate + N-(L-Arginino)succinate (R01954, EC 6.3.4.5). Catalysed by argininosuccinate synthase: argG (APAC_1547).
  N-(L-Arginino)succinate => Fumarate. N-(L-Arginino)succinate <=> Fumarate + L-Arginine (R01086, EC 4.3.2.1). Catalysed by argininosuccinate lyase: argH (APAC_0686).
